Cellular respiration > glycolysis > cytosolic glycolysis > glyceraldehyde 3-phosphate dehydrogenase activities > NADP-dependent glyceraldehyde 3-phosphate dehydrogenase
Micromonas commoda, MapMan bin assignment (PLAZA 5.0)

Identifier: 2.1.1.4.2
Parent bin: Cellular respiration > glycolysis > cytosolic glycolysis > glyceraldehyde 3-phosphate dehydrogenase activities

Genes assigned to this bin (1):
- MCO14G302
